L-lysine biosynthesis via DAP pathway in Phormidesmis priestleyi ULC007

Class: Amino-acid biosynthesis. Proteins placed by automatic annotation (unreviewed entries).

Sub-pathway: (S)-tetrahydrodipicolinate from L-aspartate
Step 1 of 4: aspartate kinase (EC 2.7.2.4). Genes: C7B65_06635 (A0A2T1DJC3)
  L-aspartate + ATP = 4-phospho-L-aspartate + ADP [RHEA:23776]
Step 2 of 4: aspartate-semialdehyde dehydrogenase (EC 1.2.1.11). Genes: asd (C7B65_25480, A0A2T1D3E4)
  L-aspartate 4-semialdehyde + phosphate + NADP(+) = 4-phospho-L-aspartate + NADPH + H(+) [RHEA:24284]
Step 3 of 4: 4-hydroxy-tetrahydrodipicolinate synthase (EC 4.3.3.7). Genes: dapA (C7B65_25475, A0A2T1D388)
  L-aspartate 4-semialdehyde + pyruvate = (2S,4S)-4-hydroxy-2,3,4,5-tetrahydrodipicolinate + H2O + H(+) [RHEA:34171]
Step 4 of 4: 4-hydroxy-tetrahydrodipicolinate reductase (EC 1.17.1.8). Genes: dapB (C7B65_14350, A0A2T1DDY8)
  (S)-2,3,4,5-tetrahydrodipicolinate + NAD(+) + H2O = (2S,4S)-4-hydroxy-2,3,4,5-tetrahydrodipicolinate + NADH + H(+) [RHEA:35323]
  (S)-2,3,4,5-tetrahydrodipicolinate + NADP(+) + H2O = (2S,4S)-4-hydroxy-2,3,4,5-tetrahydrodipicolinate + NADPH + H(+) [RHEA:35331]

Sub-pathway: LL-2,6-diaminopimelate from (S)-tetrahydrodipicolinate (aminotransferase route)
Step 1 of 1: LL-diaminopimelate aminotransferase (EC 2.6.1.83). Genes: dapL (C7B65_09685, A0A2T1DHE6)
  (2S,6S)-2,6-diaminopimelate + 2-oxoglutarate = (S)-2,3,4,5-tetrahydrodipicolinate + L-glutamate + H2O + H(+) [RHEA:23988]

Sub-pathway: DL-2,6-diaminopimelate from LL-2,6-diaminopimelate
Step 1 of 1: diaminopimelate epimerase (EC 5.1.1.7). Genes: dapF (C7B65_07795, A0A2T1DIL9)
  (2S,6S)-2,6-diaminopimelate = meso-2,6-diaminopimelate [RHEA:15393]

Sub-pathway: L-lysine from DL-2,6-diaminopimelate
Step 1 of 1: diaminopimelate decarboxylase (EC 4.1.1.20). Genes: lysA (C7B65_15915, A0A2T1DCK6)
  meso-2,6-diaminopimelate + H(+) = L-lysine + CO2 [RHEA:15101]
